Terpenoid backbone biosynthesis - Juglans regia (English walnut)
KEGG pathway jre00900
Organism: Juglans regia (English walnut) (Eukaryotes > Plants > Eudicots > Walnut family)
Genes are placed on KEGG's reference pathway by orthology. The organism may not use every step.
Class: Metabolism > Metabolism of terpenoids and polyketides

Terpenoids, also known as isoprenoids, are a large class of natural products consisting of isoprene (C5) units. There are two biosynthetic pathways, the mevalonate pathway and the non-mevalonate pathway or the MEP/DOXP pathway, for the terpenoid building blocks: isopentenyl diphosphate (IPP) and dimethylallyl diphosphate (DMAPP). The action of prenyltransferases then generates higher-order building blocks: geranyl diphosphate (GPP), farsenyl diphosphate (FPP), and geranylgeranyl diphosphate (GGPP), which are the precursors of monoterpenoids (C10), sesquiterpenoids (C15), and diterpenoids (C20), respectively. Condensation of these building blocks gives rise to the precursors of sterols (C30) and carotenoids (C40). The MEP/DOXP pathway is absent in higher animals and fungi, but in green plants the MEP/DOXP and mevalonate pathways co-exist in separate cellular compartments. The MEP/DOXP pathway, operating in the plastids, is responsible for the formation of essential oil monoterpenes and linalyl acetate, some sesquiterpenes, diterpenes, and carotenoids and phytol. The mevalonate pathway, operating in the cytosol, gives rise to triterpenes, sterols, and most sesquiterpenes.

C5 isoprenoid biosynthesis, non-mevalonate pathway (module M00096, complete in this genome)
1. D-Glyceraldehyde 3-phosphate + Pyruvate <=> 1-Deoxy-D-xylulose 5-phosphate. Pyruvate + D-Glyceraldehyde 3-phosphate <=> 1-Deoxy-D-xylulose 5-phosphate + CO2 (R05636, EC 2.2.1.7). Catalysed by 1-deoxy-D-xylulose-5-phosphate synthase: 108983005, 108995010, 108998774, 109001801, 109005936, 109014113.
2. 1-Deoxy-D-xylulose 5-phosphate => 2-C-Methyl-D-erythritol 4-phosphate. 2-C-Methyl-D-erythritol 4-phosphate + NADP+ <=> 1-Deoxy-D-xylulose 5-phosphate + NADPH + H+ (R05688, EC 1.1.1.267). Catalysed by 1-deoxy-D-xylulose-5-phosphate reductoisomerase: 108991479.
3. 2-C-Methyl-D-erythritol 4-phosphate => 4-(Cytidine 5'-diphospho)-2-C-methyl-D-erythritol. 2-C-Methyl-D-erythritol 4-phosphate + CTP <=> 4-(Cytidine 5'-diphospho)-2-C-methyl-D-erythritol + Diphosphate (R05633, EC 2.7.7.60). Catalysed by 2-C-methyl-D-erythritol 4-phosphate cytidylyltransferase: 109018335.
4. 4-(Cytidine 5'-diphospho)-2-C-methyl-D-erythritol => 2-Phospho-4-(cytidine 5'-diphospho)-2-C-methyl-D-erythritol. 4-(Cytidine 5'-diphospho)-2-C-methyl-D-erythritol + ATP <=> 2-Phospho-4-(cytidine 5'-diphospho)-2-C-methyl-D-erythritol + ADP (R05634, EC 2.7.1.148). Catalysed by 4-diphosphocytidyl-2-C-methyl-D-erythritol kinase: 109000620.
5. 2-Phospho-4-(cytidine 5'-diphospho)-2-C-methyl-D-erythritol => 2-C-Methyl-D-erythritol 2,4-cyclodiphosphate. 2-Phospho-4-(cytidine 5'-diphospho)-2-C-methyl-D-erythritol <=> 2-C-Methyl-D-erythritol 2,4-cyclodiphosphate + CMP (R05637, EC 4.6.1.12). Catalysed by 2-C-methyl-D-erythritol 2,4-cyclodiphosphate synthase: 108983878, 108997481.
6. 2-C-Methyl-D-erythritol 2,4-cyclodiphosphate => 1-Hydroxy-2-methyl-2-butenyl 4-diphosphate. 2-C-Methyl-D-erythritol 2,4-cyclodiphosphate + 2 Reduced ferredoxin <=> 1-Hydroxy-2-methyl-2-butenyl 4-diphosphate + H2O + 2 Oxidized ferredoxin (R08689, EC 1.17.7.1). Catalysed by (E)-4-hydroxy-3-methylbut-2-enyl-diphosphate synthase: 108990107. Alternatively: 1-Hydroxy-2-methyl-2-butenyl 4-diphosphate + H2O + Oxidized flavodoxin <=> 2-C-Methyl-D-erythritol 2,4-cyclodiphosphate + Reduced flavodoxin (R10859, EC 1.17.7.3). Catalysed by (E)-4-hydroxy-3-methylbut-2-enyl-diphosphate synthase: 108990107.
7. 1-Hydroxy-2-methyl-2-butenyl 4-diphosphate => Isopentenyl diphosphate. 1-Hydroxy-2-methyl-2-butenyl 4-diphosphate + 2 Reduced ferredoxin + 2 H+ <=> Isopentenyl diphosphate + 2 Oxidized ferredoxin + H2O (R05884, EC 1.17.7.4). Catalysed by 4-hydroxy-3-methylbut-2-en-1-yl diphosphate reductase: 109003310, 109020162.
8. Isopentenyl diphosphate <=> Dimethylallyl diphosphate (R01123, EC 5.3.3.2). Catalysed by isopentenyl-diphosphate Delta-isomerase: 108984042, 108987227.

C5 isoprenoid biosynthesis, mevalonate pathway (module M00095, complete in this genome)
1. Acetyl-CoA <=> Acetoacetyl-CoA. 2 Acetyl-CoA <=> CoA + Acetoacetyl-CoA (R00238, EC 2.3.1.9). Catalysed by acetyl-CoA C-acetyltransferase: 109000726, 109003620, 109011858.
2. Acetoacetyl-CoA + Acetyl-CoA => (S)-3-Hydroxy-3-methylglutaryl-CoA. (S)-3-Hydroxy-3-methylglutaryl-CoA + CoA <=> Acetyl-CoA + H2O + Acetoacetyl-CoA (R01978, EC 2.3.3.10). Catalysed by hydroxymethylglutaryl-CoA synthase: 108990693, 108990864.
3. (S)-3-Hydroxy-3-methylglutaryl-CoA => (R)-Mevalonate. (R)-Mevalonate + CoA + 2 NADP+ <=> (S)-3-Hydroxy-3-methylglutaryl-CoA + 2 NADPH + 2 H+ (R02082, EC 1.1.1.34). Catalysed by hydroxymethylglutaryl-CoA reductase (NADPH): 108997419, 109006674, 109007712.
4. (R)-Mevalonate => (R)-5-Phosphomevalonate. ATP + (R)-Mevalonate <=> ADP + (R)-5-Phosphomevalonate (R02245, EC 2.7.1.36). Catalysed by mevalonate kinase: 108983826.
5. (R)-5-Phosphomevalonate => (R)-5-Diphosphomevalonate. ATP + (R)-5-Phosphomevalonate <=> ADP + (R)-5-Diphosphomevalonate (R03245, EC 2.7.4.2). Catalysed by phosphomevalonate kinase: 109008326.
6. (R)-5-Diphosphomevalonate => Isopentenyl diphosphate. ATP + (R)-5-Diphosphomevalonate <=> ADP + Orthophosphate + Isopentenyl diphosphate + CO2 (R01121, EC 4.1.1.33). Catalysed by diphosphomevalonate decarboxylase: 108985489, 109002152, 109009861.
7. Isopentenyl diphosphate <=> Dimethylallyl diphosphate. Reaction R01123 (108984042, 108987227), as in step 8 of module M00096.

C10-C20 isoprenoid biosynthesis, bacteria (module M00364, complete in this genome)
1. Dimethylallyl diphosphate + Isopentenyl diphosphate => Geranyl diphosphate. Dimethylallyl diphosphate + Isopentenyl diphosphate <=> Diphosphate + Geranyl diphosphate (R01658, EC 2.5.1.1). Catalysed by farnesyl diphosphate synthase: 108985607, 108992362, 108996552, 109003627; geranylgeranyl diphosphate synthase, type II: 108984217, 108988172, 108989613, 108995354, 108996098, 108996103, 109006634, 109015131; geranyl diphosphate synthase: 108990258, 109011071.
2. Geranyl diphosphate + Isopentenyl diphosphate => trans,trans-Farnesyl diphosphate. Geranyl diphosphate + Isopentenyl diphosphate <=> Diphosphate + trans,trans-Farnesyl diphosphate (R02003, EC 2.5.1.10). Catalysed by farnesyl diphosphate synthase: 108985607, 108992362, 108996552, 109003627; geranylgeranyl diphosphate synthase, type II: 108984217, 108988172, 108989613, 108995354, 108996098, 108996103, 109006634, 109015131.
3. trans,trans-Farnesyl diphosphate + Isopentenyl diphosphate => Geranylgeranyl diphosphate. trans,trans-Farnesyl diphosphate + Isopentenyl diphosphate <=> Diphosphate + Geranylgeranyl diphosphate (R02061, EC 2.5.1.29). Catalysed by geranylgeranyl diphosphate synthase, type II: 108984217, 108988172, 108989613, 108995354, 108996098, 108996103, 109006634, 109015131.

Further reactions
Isopentenyl phosphate => Isopentenyl diphosphate. ATP + Isopentenyl phosphate <=> ADP + Isopentenyl diphosphate (R10093, EC 2.7.4.26). Catalysed by isopentenyl phosphate kinase: 109019800.
Dimethylallyl diphosphate => Isoprene. Dimethylallyl diphosphate <=> Isoprene + Diphosphate (R08199, EC 4.2.3.27). Catalysed by isoprene synthase: 108979116, 108991961, 108991983.
1-Hydroxy-2-methyl-2-butenyl 4-diphosphate => Dimethylallyl diphosphate. Dimethylallyl diphosphate + 2 Oxidized ferredoxin + H2O <=> 1-Hydroxy-2-methyl-2-butenyl 4-diphosphate + 2 Reduced ferredoxin + 2 H+ (R08210, EC 1.17.7.4). Catalysed by 4-hydroxy-3-methylbut-2-en-1-yl diphosphate reductase: 109003310, 109020162.
Geranyl diphosphate => all-trans-Nonaprenyl diphosphate. Geranyl diphosphate + 7 Isopentenyl diphosphate <=> all-trans-Nonaprenyl diphosphate + 7 Diphosphate (R09250, EC 2.5.1.84). Catalysed by all-trans-nonaprenyl-diphosphate synthase: 108994345.
trans,trans-Farnesyl diphosphate => ditrans,polycis-Polyprenyl diphosphate. trans,trans-Farnesyl diphosphate + n Isopentenyl diphosphate <=> ditrans,polycis-Polyprenyl diphosphate + n Diphosphate (R05556, EC 2.5.1.87). Catalysed by ditrans,polycis-polyprenyl diphosphate synthase: 108979967, 108996037, 109009839, 109012059.
(2E,6E)-Farnesol => trans,trans-Farnesyl phosphate. (2E,6E)-Farnesol + CTP <=> trans,trans-Farnesyl phosphate + CDP (R09849, EC 2.7.1.216). Catalysed by farnesol kinase: 108996986.
trans,trans-Farnesyl diphosphate => S-Farnesyl protein. trans,trans-Farnesyl diphosphate + Protein-cysteine <=> S-Farnesyl protein + Diphosphate (R09844, EC 2.5.1.58). Catalysed by protein farnesyltransferase subunit beta: 108992807; protein farnesyltransferase/geranylgeranyltransferase type-1 subunit alpha: 108980046.
S-Farnesyl protein => Protein C-terminal S-farnesyl-L-cysteine. S-Farnesyl protein + H2O <=> Protein C-terminal S-farnesyl-L-cysteine + Peptide (R09845, EC 3.4.24.84). Catalysed by STE24 endopeptidase: 109003529; intramembrane prenyl-peptidase: 108985707.
Protein C-terminal S-farnesyl-L-cysteine => Protein C-terminal S-farnesyl-L-cysteine methyl ester. S-Adenosyl-L-methionine + Protein C-terminal S-farnesyl-L-cysteine <=> S-Adenosyl-L-homocysteine + Protein C-terminal S-farnesyl-L-cysteine methyl ester (R04496, EC 2.1.1.100). Catalysed by protein-S-isoprenylcysteine O-methyltransferase: 108988463, 108997247.
Protein C-terminal S-farnesyl-L-cysteine methyl ester => Protein C-terminal S-farnesyl-L-cysteine. Protein C-terminal S-farnesyl-L-cysteine + Methanol <=> Protein C-terminal S-farnesyl-L-cysteine methyl ester + H2O (R09846, EC 3.1.1.-). Catalysed by prenylcysteine alpha-carboxyl methylesterase: 109001328, 109004331, 109015070, 109015340, 109021183.
Farnesylcysteine => 2-trans,6-trans-Farnesal. Farnesylcysteine + Oxygen + H2O <=> 2-trans,6-trans-Farnesal + L-Cysteine + Hydrogen peroxide (R09562, EC 1.8.3.5, 1.8.3.6). Catalysed by prenylcysteine oxidase / farnesylcysteine lyase: 108996352.
(2E,6E)-Farnesol <=> 2-trans,6-trans-Farnesal. (2E,6E)-Farnesol + NAD+ <=> 2-trans,6-trans-Farnesal + NADH + H+ (R10412, EC 1.1.1.354). Catalysed by NAD+-dependent farnesol dehydrogenase: 108987634.
Geranylgeranyl diphosphate => Phytyl diphosphate. Geranylgeranyl diphosphate + 3 H+ + 3 NADPH <=> Phytyl diphosphate + 3 NADP+ (R02063, EC 1.3.1.83). Catalysed by geranylgeranyl diphosphate/geranylgeranyl-bacteriochlorophyllide a reductase: 108995457, 109018163.
Geranylgeranyl diphosphate => all-trans-Nonaprenyl diphosphate. Geranylgeranyl diphosphate + 5 Isopentenyl diphosphate <=> all-trans-Nonaprenyl diphosphate + 5 Diphosphate (R09251, EC 2.5.1.85). Catalysed by all-trans-nonaprenyl-diphosphate synthase: 108994345.

Compounds on the reference map, across all species
Pyruvate; Acetyl-CoA; D-Glyceraldehyde 3-phosphate; Isopentenyl diphosphate; Dimethylallyl diphosphate; Acetoacetyl-CoA; Geranyl diphosphate; Geranylgeranyl diphosphate; (S)-3-Hydroxy-3-methylglutaryl-CoA; (R)-Mevalonate; trans,trans-Farnesyl diphosphate; (R)-5-Phosphomevalonate; (2E,6E)-Farnesol; (R)-5-Diphosphomevalonate; all-trans-Hexaprenyl diphosphate; cis-1,4-Polyisoprene; 2-trans,6-trans-Farnesal; all-trans-Nonaprenyl diphosphate; all-trans-Octaprenyl diphosphate; all-trans-Heptaprenyl diphosphate; all-trans-Pentaprenyl diphosphate; Protein C-terminal S-farnesyl-L-cysteine; di-trans,poly-cis-Undecaprenyl diphosphate; Protein C-terminal S-farnesyl-L-cysteine methyl ester; Phytyl diphosphate; ditrans,polycis-Polyprenyl diphosphate; Polyprenol; 2-C-Methyl-D-erythritol 4-phosphate; 4-(Cytidine 5'-diphospho)-2-C-methyl-D-erythritol; 2-Phospho-4-(cytidine 5'-diphospho)-2-C-methyl-D-erythritol; 1-Deoxy-D-xylulose 5-phosphate; 2-C-Methyl-D-erythritol 2,4-cyclodiphosphate; 1-Hydroxy-2-methyl-2-butenyl 4-diphosphate; Isoprene; 2-cis,6-trans-Farnesyl diphosphate; all-trans-Decaprenyl diphosphate; trans,octacis-Decaprenyl diphosphate; Farnesylcysteine; 2-cis,6-cis-Farnesyl diphosphate; tritrans,heptacis-Undecaprenyl diphosphate; trans,polycis-Polyprenyl diphosphate; S-Farnesyl protein; trans,trans-Farnesyl phosphate; Isopentenyl phosphate; (R)-Mevalonate 3-phosphate; (R)-Mevalonate 3,5-bisphosphate; trans-Anhydromevalonate 5-phosphate

Modules complete in this genome
C10-C20 isoprenoid biosynthesis, bacteria (M00364)
C10-C20 isoprenoid biosynthesis, plants (M00366)
C5 isoprenoid biosynthesis, mevalonate pathway (M00095)
C5 isoprenoid biosynthesis, non-mevalonate pathway (M00096)

Related pathways
Glycolysis / Gluconeogenesis; Steroid biosynthesis; Ubiquinone and other terpenoid-quinone biosynthesis; Cysteine and methionine metabolism; N-Glycan biosynthesis; Monoterpenoid biosynthesis; Diterpenoid biosynthesis; Carotenoid biosynthesis; Zeatin biosynthesis; Sesquiterpenoid and triterpenoid biosynthesis
